Organism: Pan troglodytes
Source: TargetScanHuman 8.0
Method: default predictions from seed matches in 3' UTRs; a lower score predicts stronger repression; sites lie in this species' sequence aligned to the human 3' UTR, and genes are matched by the human symbol

Cumulative weighted context++ score -0.4 or lower (34):
- ADSS2 (adenylosuccinate synthase 2)
- ALG11 (ALG11 alpha-1,2-mannosyltransferase)
- BRCC3 (BRCA1/BRCA2-containing complex subunit 3)
- CLEC3A (C-type lectin domain family 3 member A)
- CNIH1 (cornichon family AMPA receptor auxiliary protein 1)
- CNOT4 (CCR4-NOT transcription complex subunit 4)
- DGAT2L6 (diacylglycerol O-acyltransferase 2 like 6)
- ELMOD2 (ELMO domain containing 2)
- FXYD4 (FXYD domain containing ion transport regulator 4)
- HHLA2 (HHLA2 member of B7 family)
- IMPG1 (interphotoreceptor matrix proteoglycan 1)
- KLHDC10 (kelch domain containing 10)
- MAL2 (mal, T cell differentiation protein 2)
- MLANA (melan-A)
- NCKAP1 (NCK associated protein 1)
- NXPH1 (neurexophilin 1)
- OTX2 (orthodenticle homeobox 2)
- PERP (p53 apoptosis effector related to PMP22)
- PPIL6 (peptidylprolyl isomerase like 6)
- PRDX3 (peroxiredoxin 3)
- RBBP9 (RB binding protein 9, serine hydrolase)
- RBMS1 (RNA binding motif single stranded interacting protein 1)
- RMND5A (required for meiotic nuclear division 5 homolog A)
- ROBO3 (roundabout guidance receptor 3)
- RP11-770J1.4
- RPL36A-HNRNPH2
- SLC2A5 (solute carrier family 2 member 5)
- SLC35A3 (solute carrier family 35 member A3)
- STRN3 (striatin 3)
- TBCK (TBC1 domain containing kinase)
- TRIM44 (tripartite motif containing 44)
- TUBA1A (tubulin alpha 1a)
- VPS35 (VPS35 retromer complex component)
- VPS52 (VPS52 subunit of GARP complex)

Score from -0.4 to -0.2 (86):
- ACO1 (aconitase 1)
- AGFG1 (ArfGAP with FG repeats 1)
- AGO1 (argonaute RISC component 1)
- AKIRIN1 (akirin 1)
- ANKRD11 (ankyrin repeat domain containing 11)
- ANXA5 (annexin A5)
- ARID2 (AT-rich interaction domain 2)
- BCL2 (BCL2 apoptosis regulator)
- C16orf47
- CASP2 (caspase 2)
- CDV3 (CDV3 homolog)
- CIRBP (cold inducible RNA binding protein)
- CNTD1 (cyclin N-terminal domain containing 1)
- COA5 (cytochrome c oxidase assembly factor 5)
- CORO1C (coronin 1C)
- DDI2 (DNA damage inducible 1 homolog 2)
- DHX36 (DEAH-box helicase 36)
- DNAH10OS
- EIF4B (eukaryotic translation initiation factor 4B)
- EPAS1 (endothelial PAS domain protein 1)
- EPM2A (EPM2A glucan phosphatase, laforin)
- ERBB4 (erb-b2 receptor tyrosine kinase 4)
- ERMP1 (endoplasmic reticulum metallopeptidase 1)
- FECH (ferrochelatase)
- FGF7 (fibroblast growth factor 7)
- FOS (Fos proto-oncogene, AP-1 transcription factor subunit)
- FYTTD1 (forty-two-three domain containing 1)
- GAB1 (GRB2 associated binding protein 1)
- GDNF (glial cell derived neurotrophic factor)
- GLDN (gliomedin)
- GMNC (geminin coiled-coil domain containing)
- GRWD1 (glutamate rich WD repeat containing 1)
- GSTK1 (glutathione S-transferase kappa 1)
- HIPK2 (homeodomain interacting protein kinase 2)
- HNRNPA1 (heterogeneous nuclear ribonucleoprotein A1)
- HOOK1 (hook microtubule tethering protein 1)
- HS6ST3 (heparan sulfate 6-O-sulfotransferase 3)
- HTR2C (5-hydroxytryptamine receptor 2C)
- IPO7 (importin 7)
- IRF1 (interferon regulatory factor 1)
- ITGB3BP (integrin subunit beta 3 binding protein)
- KIRREL3 (kirre like nephrin family adhesion molecule 3)
- KPNB1 (karyopherin subunit beta 1)
- LDHA (lactate dehydrogenase A)
- MAN2A1 (mannosidase alpha class 2A member 1)
- MGA (MAX dimerization protein MGA)
- MMP24 (matrix metallopeptidase 24)
- MOSPD1 (motile sperm domain containing 1)
- MSL2 (MSL complex subunit 2)
- NNAT (neuronatin)
- NPAT (nuclear protein, coactivator of histone transcription)
- PAN3 (poly(A) specific ribonuclease subunit PAN3)
- PANK1 (pantothenate kinase 1)
- PATZ1 (POZ/BTB and AT hook containing zinc finger 1)
- PCLAF (PCNA clamp associated factor)
- PFKM (phosphofructokinase, muscle)
- PPFIA2 (PTPRF interacting protein alpha 2)
- PPP1R10 (protein phosphatase 1 regulatory subunit 10)
- PRKAG1 (protein kinase AMP-activated non-catalytic subunit gamma 1)
- PRR3 (proline rich 3)
- RAB8A (RAB8A, member RAS oncogene family)
- RAPGEF2 (Rap guanine nucleotide exchange factor 2)
- RASL10B (RAS like family 10 member B)
- RBM3 (RNA binding motif protein 3)
- RBM7 (RNA binding motif protein 7)
- RORB (RAR related orphan receptor B)
- SEC63 (SEC63 homolog, protein translocation regulator)
- SEPSECS (Sep (O-phosphoserine) tRNA:Sec (selenocysteine) tRNA synthase)
- SHMT2 (serine hydroxymethyltransferase 2)
- SLC4A4 (solute carrier family 4 member 4)
- SMC2 (structural maintenance of chromosomes 2)
- SNX24 (sorting nexin 24)
- SOCS2 (suppressor of cytokine signaling 2)
- SORCS1 (sortilin related VPS10 domain containing receptor 1)
- SSBP3 (single stranded DNA binding protein 3)
- STRBP (spermatid perinuclear RNA binding protein)
- SYT2 (synaptotagmin 2)
- TAOK3 (TAO kinase 3)
- TBC1D22B (TBC1 domain family member 22B)
- TENT4B (terminal nucleotidyltransferase 4B)
- TMED9 (transmembrane p24 trafficking protein 9)
- TMEM182 (transmembrane protein 182)
- TRIM27 (tripartite motif containing 27)
- TTN (titin)
- VEGFA (vascular endothelial growth factor A)
- ZBTB8B (zinc finger and BTB domain containing 8B)

Score weaker than -0.2, or not scored (119):
DYNC1LI2, TYW5, UBXN7, HIF3A, HNRNPDL, CTC-432M15.3, C10orf2, FRYL, CCND2, SPPL2A, XXYLT1, KMO, ODF2L, ARHGEF12, ACVR1B, UGGT1, GRAP2, ZKSCAN2, ELAVL2, NUP153, PRORP, SOX11, KPNA1, RBFOX2, KCNB1,
KLHL42, UBE2R2, UBE2T, ST8SIA4, AHSA2P, TNPO1, FIGN, APP, GADD45G, NFAT5, LLPH, RAPGEF6, WDR7, SP7, UQCC1, ABHD15, CSRNP2, CALCRL, MAP7, SVIP, SMC1A, PAX6, ANKRD13C, ZBTB10, KIF5C,
AC129492.6, SIKE1, WIPF2, AP5M1, C1orf52, FXYD5, RUNX1, GLIS3, SPRED3, PLD5, C20orf112, MCTP2, DTX4, DSEL, ALG6, SNX11, FAM204A, IRS4, DNAL1, PIAS1, PPP1R9A, QTMAN, EBPL, CDH19, DELE1,
NEUROD1, NCOA2, RSF1, PHF21A, PTPRE, C10orf76, PCNX1, ANGEL1, SLC1A2, STAU2, GPR20, FAT3, NUP42, SUSD1, EPN2, CELF3, SYTL3, CDK19, ZNF507, GSTCD, SLITRK4, LIN28A, AP2B1, CHD2, QKI,
PTGR3, TRPS1, KCTD16, TMEM260, GPBP1, PAWR, BRD4, KCNH6, SLA, PCDH17, FRAT1, STK17A, TMEM26, MED17, TBC1D15, RUNDC1, HDAC9, SPATS2, DUSP1

microRNA family: miR-383 (seed GAUCAGA)
Members: ptr-miR-383 AGAUCAGAAGGUGAUUGUGGCU
